Pathway: Monobactam biosynthesis - Cetobacterium somerae
KEGG pathway csom00261
Organism: Cetobacterium somerae (Prokaryotes > Bacteria > Fusobacteriota > Cetobacterium)
Derived from the reference map by orthology, which does not show that the pathway is active here.
Class: Metabolism > Biosynthesis of other secondary metabolites

Reactions
L-Aspartate => 4-Phospho-L-aspartate. ATP + L-Aspartate <=> ADP + 4-Phospho-L-aspartate (R00480, EC 2.7.2.4). Catalysed by aspartate kinase: MKD34_05600, MKD34_08620.
Pyruvate + L-Aspartate 4-semialdehyde => (2S,4S)-4-Hydroxy-2,3,4,5-tetrahydrodipicolinate. L-Aspartate 4-semialdehyde + Pyruvate <=> (2S,4S)-4-Hydroxy-2,3,4,5-tetrahydrodipicolinate + H2O (R10147, EC 4.3.3.7). Catalysed by 4-hydroxy-tetrahydrodipicolinate synthase: dapA (MKD34_08615).
(2S,4S)-4-Hydroxy-2,3,4,5-tetrahydrodipicolinate => 2,3,4,5-Tetrahydrodipicolinate. 2,3,4,5-Tetrahydrodipicolinate + NAD+ + H2O <=> (2S,4S)-4-Hydroxy-2,3,4,5-tetrahydrodipicolinate + NADH + H+ (R04198, EC 1.17.1.8). Catalysed by 4-hydroxy-tetrahydrodipicolinate reductase: dapB (MKD34_08610).
(2S,4S)-4-Hydroxy-2,3,4,5-tetrahydrodipicolinate => 2,3,4,5-Tetrahydrodipicolinate. 2,3,4,5-Tetrahydrodipicolinate + NADP+ + H2O <=> (2S,4S)-4-Hydroxy-2,3,4,5-tetrahydrodipicolinate + NADPH + H+ (R04199, EC 1.17.1.8). Catalysed by 4-hydroxy-tetrahydrodipicolinate reductase: dapB.

Other genes on the map
MKD34_05595: aspartate-semialdehyde dehydrogenase [K00133; EC 1.2.1.11]
